Lipid metabolism > sphingolipid biosynthesis > sphingolipid fatty acid 2-hydroxylase (FAH)
Cucumis sativus L., MapMan bin assignment (PLAZA 5.0)

Identifier: 5.4.11
Parent bin: Lipid metabolism > sphingolipid biosynthesis

Genes assigned to this bin (2):
- CsaV3_6G052510
- CsaV3_6G052520
